Secondary metabolism > terpenoids > carotenoid biosynthesis > apocarotenoids > class-CCD1 carotenoid cleavage dioxygenase
Beta vulgaris, MapMan bin assignment (PLAZA 5.0)

Identifier: 9.1.6.3.1
Parent bin: Secondary metabolism > terpenoids > carotenoid biosynthesis > apocarotenoids

Genes assigned to this bin (1):
- EL10Ac2g04335
